AMP biosynthesis via salvage pathway in Marivibrio halodurans

Class: Purine metabolism. Proteins placed by automatic annotation (unreviewed entries).

Sub-pathway: AMP from ADP
Step 1 of 1: adenylate kinase (EC 2.7.4.3). Genes: adk (KAJ83_09040, A0A8J7S5I6)
  AMP + ATP = 2 ADP [RHEA:12973]

Sub-pathway: AMP from adenine
Step 1 of 1: adenine phosphoribosyltransferase (EC 2.4.2.7). Genes: apt (KAJ83_11230, A0A8J7V4D5)
  AMP + diphosphate = 5-phospho-alpha-D-ribose 1-diphosphate + adenine [RHEA:16609]
